Glycerol degradation via glycerol kinase pathway in Aquibium oceanicum

Class: Polyol metabolism. Proteins placed by automatic annotation (unreviewed entries).

Sub-pathway: sn-glycerol 3-phosphate from glycerol
Step 1 of 1: glycerol kinase (EC 2.7.1.30). Genes: glpK (BSQ44_13145, A0A1L3SSA8)
  glycerol + ATP = sn-glycerol 3-phosphate + ADP + H(+) [RHEA:21644]
